Mycobactin biosynthesis in Streptomyces marianii

Class: Siderophore biosynthesis. Proteins placed by automatic annotation (unreviewed entries).

Other members. Genes: FEF34_13105 (A0A5R9E231), FEF34_09220 (A0A5R9E2L6), FEF34_24935 (A0A5R9E719)
